Wybutosine-tRNA(Phe) biosynthesis in Lodderomyces metapsilosis

Class: tRNA modification. Proteins placed by automatic annotation (unreviewed entries).

Member: tRNA 4-demethylwyosine synthase (AdoMet-dependent) (EC 4.1.3.44). Genes: I9W82_001747 (A0A8H7ZJB5)
  N(1)-methylguanosine(37) in tRNA(Phe) + pyruvate + S-adenosyl-L-methionine = 4-demethylwyosine(37) in tRNA(Phe) + 5'-deoxyadenosine + L-methionine + CO2 + H2O [RHEA:36347]
Member: tRNA(Phe) (4-demethylwyosine(37)-C(7)) aminocarboxypropyltransferase (EC 2.5.1.114). Genes: I9W82_001307 (A0A8H8DE32)
  4-demethylwyosine(37) in tRNA(Phe) + S-adenosyl-L-methionine = 4-demethyl-7-[(3S)-3-amino-3-carboxypropyl]wyosine(37) in tRNA(Phe) + S-methyl-5'-thioadenosine + H(+) [RHEA:36355]
Member: tRNA(Phe) [7-(3-amino-3-carboxypropyl)wyosine(37)-O]-methyltransferase (EC 2.1.1.290); tRNA(Phe) {7-[3-amino-3-(methoxycarbonyl)propyl]wyosine(37)-N}-methoxycarbonyltransferase (EC 2.3.1.231). Genes: I9W82_005713 (A0A8H8D8J8)
  7-[(3S)-3-amino-3-carboxypropyl]wyosine(37) in tRNA(Phe) + S-adenosyl-L-methionine = 7-[(3S)-(3-amino-3-methoxycarbonyl)propyl]wyosine(37) in tRNA(Phe) + S-adenosyl-L-homocysteine [RHEA:36903]
  7-[(3S)-(3-amino-3-methoxycarbonyl)propyl]wyosine(37) in tRNA(Phe) + S-adenosyl-L-methionine + CO2 = wybutosine(37) in tRNA(Phe) + S-adenosyl-L-homocysteine + 2 H(+) [RHEA:37119]
